A KEGG organism pathway
Organism: Citrobacter braakii (Prokaryotes > Bacteria > Enterobacteria > Citrobacter)
Derived from the reference map by orthology, which does not show that the pathway is active here.

[Reactions]
* L-Aspartate => 4-Phospho-L-aspartate. ATP + L-Aspartate <=> ADP + 4-Phospho-L-aspartate (R00480, EC 2.7.2.4). Catalysed by aspartate kinase: A6J81_06025, A6J81_15490; bifunctional aspartokinase / homoserine dehydrogenase 1: A6J81_13435; bifunctional aspartokinase / homoserine dehydrogenase 2: metL (A6J81_16010).
* Sulfate => Adenylyl sulfate. ATP + Sulfate <=> Diphosphate + Adenylyl sulfate (R00529, EC 2.7.7.4). Catalysed by sulfate adenylyltransferase subunit 1: A6J81_22230; sulfate adenylyltransferase subunit 2: A6J81_22225.
* Pyruvate + L-Aspartate 4-semialdehyde => (2S,4S)-4-Hydroxy-2,3,4,5-tetrahydrodipicolinate. L-Aspartate 4-semialdehyde + Pyruvate <=> (2S,4S)-4-Hydroxy-2,3,4,5-tetrahydrodipicolinate + H2O (R10147, EC 4.3.3.7). Catalysed by 4-hydroxy-tetrahydrodipicolinate synthase: A6J81_04055, A6J81_23965.
* (2S,4S)-4-Hydroxy-2,3,4,5-tetrahydrodipicolinate => 2,3,4,5-Tetrahydrodipicolinate. 2,3,4,5-Tetrahydrodipicolinate + NAD+ + H2O <=> (2S,4S)-4-Hydroxy-2,3,4,5-tetrahydrodipicolinate + NADH + H+ (R04198, EC 1.17.1.8). Catalysed by 4-hydroxy-tetrahydrodipicolinate reductase: A6J81_13245.
* (2S,4S)-4-Hydroxy-2,3,4,5-tetrahydrodipicolinate => 2,3,4,5-Tetrahydrodipicolinate. 2,3,4,5-Tetrahydrodipicolinate + NADP+ + H2O <=> (2S,4S)-4-Hydroxy-2,3,4,5-tetrahydrodipicolinate + NADPH + H+ (R04199, EC 1.17.1.8). Catalysed by 4-hydroxy-tetrahydrodipicolinate reductase: A6J81_13245.

[Other genes on the map]
* asd (A6J81_18780): aspartate-semialdehyde dehydrogenase [K00133; EC 1.2.1.11]

The pathway described above: Monobactam biosynthesis - Citrobacter braakii
KEGG pathway cbra00261
Class: Metabolism > Biosynthesis of other secondary metabolites
